Prephenate biosynthesis in Fusarium floridanum

Class: Metabolic intermediate biosynthesis. Proteins placed by automatic annotation (unreviewed entries).

Sub-pathway: prephenate from chorismate
Step 1 of 1: chorismate mutase (EC 5.4.99.5). Genes: CEP51_011853 (A0A428R520)
  chorismate = prephenate [RHEA:13897]
